Methylglyoxal Metabolism in Altererythrobacter dongtanensis KCTC 22672
Subsystem of EMBL GEMs Altererythrobacter dongtanensis KCTC 22672, a genome-scale metabolic model of Altererythrobacter dongtanensis KCTC 22672. It holds 4 reactions and 5 genes.
The model file names no subsystems; reactions are grouped by the subsystem or pathway that their identifiers have in BiGG, VMH, KEGG or MetaCyc, so a group may be only a fragment of its pathway.

reaction | equation | compartment | EC | gene rule | PMID
Methylglyoxal synthase | Dihydroxyacetone phosphate -> Methylglyoxal + Phosphate | cytosol | 4.2.3.3 | none (spontaneous) | -
Aldose reductase (methylglyoxal) | H+ + Methylglyoxal + NADPH -> Acetol + NADP+ | cytosol | 1.1.1.- | WP_067675706.1 | -
Lactoylglutathione lyase | Reduced glutathione + Methylglyoxal -> (R)-S-Lactoylglutathione | cytosol | 4.4.1.5 | WP_067680400.1 | -
Hydroxyacylglutathione hydrolase | H2O + (R)-S-Lactoylglutathione -> Reduced glutathione + H+ + D-Lactate | cytosol | 3.1.2.6 | WP_067680368.1 or WP_074428256.1 or WP_084001839.1 | -

Genes: WP_067675706.1, WP_067680368.1, WP_074428256.1, WP_084001839.1, WP_067680400.1